Organism: Vigna unguiculata. Proteins placed by automatic annotation (unreviewed entries).

Member: molybdopterin-synthase adenylyltransferase (EC 2.7.7.80); molybdopterin synthase sulfurtransferase (EC 2.8.1.11). Genes: MOCS3 (DEO72_LG7g3051, A0A4D6MM27)
  [molybdopterin-synthase sulfur-carrier protein]-C-terminal Gly-Gly + ATP + H(+) = [molybdopterin-synthase sulfur-carrier protein]-C-terminal Gly-Gly-AMP + diphosphate [RHEA:43616]
  [molybdopterin-synthase sulfur-carrier protein]-C-terminal Gly-Gly-AMP + S-sulfanyl-L-cysteinyl-[cysteine desulfurase] + AH2 = [molybdopterin-synthase sulfur-carrier protein]-C-terminal-Gly-aminoethanethioate + L-cysteinyl-[cysteine desulfurase] + A + AMP + 2 H(+) [RHEA:48612]
Member: tRNA carboxymethyluridine synthase (EC 2.3.1.311). Genes: DEO72_LG11g1859 (A0A4D6NM11)
  uridine(34) in tRNA + acetyl-CoA + S-adenosyl-L-methionine + H2O = 5-(carboxymethyl)uridine(34) in tRNA + 5'-deoxyadenosine + L-methionine + CoA + 2 H(+) [RHEA:61020]
Other members. Genes: DEO72_LG2g1549 (A0A4D6L0Q4), DEO72_LG3g2453 (A0A4D6LHA4), DEO72_LG6g2131 (A0A4D6MAJ0), DEO72_LG7g2181 (A0A4D6MHB3), DEO72_LG8g853 (A0A4D6MP84), DEO72_LG8g2879 (A0A4D6MUM5), DEO72_LG9g3799 (A0A4D6N896), DEO72_LG10g2417 (A0A4D6NEN5), NCS6 (DEO72_LG11g3955, A0A4D6NTD7)

Pathway: 5-methoxycarbonylmethyl-2-thiouridine-tRNA biosynthesis (trna modification) in Vigna unguiculata.
